Organism: Ostreococcus lucimarinus
Source: MapMan bin assignment (Mercator4 X4, Ensembl Plants 39)

Genes assigned to this bin (1):
- OSTLU_31598 (hypothetical protein)

MapMan bin: Cell cycle > mitosis and meiosis > meiotic recombination > meiotic initiation > ASY1 homolog pairing factor
Identifier: 13.3.6.1.4
Parent bin: Cell cycle > mitosis and meiosis > meiotic recombination > meiotic initiation
